A KEGG organism pathway
Organism: Flavobacterium indicum (Prokaryotes > Bacteria > Bacteroidota > Flavobacterium)
Projected from a reference pathway through KEGG orthologs, so not all of it need apply to this organism.

Reactions
  di-trans,poly-cis-Undecaprenyl diphosphate => di-trans,poly-cis-Undecaprenyl phosphate. di-trans,poly-cis-Undecaprenyl diphosphate + H2O <=> di-trans,poly-cis-Undecaprenyl phosphate + Orthophosphate (R05627, EC 3.6.1.27). Catalysed by undecaprenyl-diphosphatase: uppP (KQS_13320); undecaprenyl-diphosphatase: KQS_05025, KQS_11730.

The pathway described above: Teichoic acid biosynthesis - Flavobacterium indicum
KEGG pathway fin00552
Class: Metabolism > Glycan biosynthesis and metabolism

Teichoic acids (TAs) are a class of cell surface glycopolymers found in the cell wall of Gram-positive bacteria. They are anionic polymers consisting of glycerol phosphate (GroP) or ribitol phosphate (RboP) repeat units linked by phosphodiester bonds. There are two types of teichoic acids: wall teichoic acid (WTA), which is attached to peptidoglycan by a disaccharide linkage unit, and lipoteichoic acid (LTA), which is attached to the plasma membrane by the Glc-DAG anchor. The repat units of both WTA and LTA may further be modified by glycosyl residues and/or D-alanine esters, generating structural variations.
